Butanoate metabolism in Anoxybacillus amylolyticus DSM 15939
Subsystem of EMBL GEMs Anoxybacillus amylolyticus DSM 15939, a genome-scale metabolic model of Anoxybacillus amylolyticus DSM 15939. It holds 3 reactions and 3 genes.
The model file names no subsystems; reactions are grouped by the subsystem or pathway that their identifiers have in BiGG, VMH, KEGG or MetaCyc, so a group may be only a fragment of its pathway.

1. Butyrate kinase (BUTKr), EC 2.7.2.7
   ATP + Butyrate (n-C4:0) => ADP + Butanoyl phosphate  (cytosol)
   Genes: WP_066326109.1

2. Phosphate butyryltransferase (PBUTT), EC 2.3.1.19
   Butanoyl-CoA + Phosphate <=> CoA + Butanoyl phosphate  (cytosol)
   Genes: WP_066322519.1 or WP_066326114.1

3. HCO3 equilibration reaction (HCO3E), EC 4.2.1.1
   CO2 + H2O <=> H+ + Bicarbonate  (cytosol)
   Genes: none (spontaneous)